Fe-Mo cofactor biosynthesis in Calidithermus terrae

Class: Cofactor biosynthesis. Proteins placed by automatic annotation (unreviewed entries).

Other members. Genes: mftC_2 (Mterra_00225, A0A399F7W5)
